Organism: Enterococcus sulfureus ATCC 49903. Proteins placed by automatic annotation (unreviewed entries).

Sub-pathway: IMP from hypoxanthine
Step 1 of 1: hypoxanthine phosphoribosyltransferase (EC 2.4.2.8). Genes: I573_01101 (S0P1Z7)
  GMP + diphosphate = guanine + 5-phospho-alpha-D-ribose 1-diphosphate [RHEA:25424]
  IMP + diphosphate = hypoxanthine + 5-phospho-alpha-D-ribose 1-diphosphate [RHEA:17973]

Pathway: IMP biosynthesis via salvage pathway (purine metabolism) in Enterococcus sulfureus ATCC 49903.
